Organism: Paracoccus solventivorans. Proteins placed by automatic annotation (unreviewed entries).

Sub-pathway: succinyl-CoA from propanoyl-CoA
Step 1 of 3: propionyl-CoA carboxylase (EC 6.4.1.3). Genes: SAMN05444389_11346 (A0A1M7JQ13)
  propanoyl-CoA + hydrogencarbonate + ATP = (S)-methylmalonyl-CoA + ADP + phosphate + H(+) [RHEA:23720]

Pathway: propanoyl-CoA degradation (metabolic intermediate metabolism) in Paracoccus solventivorans.
